Organism: Legionella tucsonensis. Proteins placed by automatic annotation (unreviewed entries).

Sub-pathway: FAD from FMN
Step 1 of 1: FAD synthase (EC 2.7.7.2); riboflavin kinase (EC 2.7.1.26). Genes: ribF (Ltuc_0761, A0A0W0ZUY9)
  FMN + ATP + H(+) = FAD + diphosphate [RHEA:17237]
  riboflavin + ATP = FMN + ADP + H(+) [RHEA:14357]

Pathway: FAD biosynthesis (cofactor biosynthesis) in Legionella tucsonensis.
